# Cytoskeleton organisation > microfilament network

Organism: Quercus lobata
Source: MapMan bin assignment (PLAZA 5.0)

Cytoskeleton organisation > microfilament network > actin filament protein (6):
ACT2, LOC115953129, LOC115955834, LOC115967802, LOC115968054, LOC115987046

Cytoskeleton organisation > microfilament network > actin polymerisation (67):
LOC115975470, QL06p026356, LOC115980026, QL02p018982, CPA, QL02p093050, LOC115979414, ARPC2B, QL09p048610, LOC115963229, LOC115957657, LOC115955701, BRK1, LOC115977972, FH6, QL07p000651, SCAR2, LOC115975485, QL09p014044, QL09p048596, LOC115963900, QL02p029619, LOC115963054, QL09p014168, LOC115968716,
QL01p038035, DIS1, LOC115983411, LOC115959322, GRL, QL07p047402, ABIL3, QL11p010620, QL93p0165_0012, QL08p058971, LOC115979731, PRF4, WAVE2, ARPC3, LOC115975613, QL08p058976, FH5, LOC115979694, QL11p016288, QL09p014158, QL08p034073, LOC115963076, QL02p019130, QL02p044079, LOC115962325,
QL11p004970, LOC115959244, LOC115965924, LOC115957419, LOC115975616, QL08p049196, ARP2, QL09p041390, QL11p010613, LOC115960621, QL93p0165_0017, LOC115949617, QL04p059019, QL05p010611, QL12p018324, LOC115991537, QL11p010611

Cytoskeleton organisation > microfilament network > actin organisation (4):
CAP1 LOC115953138 LOC115981104 QL02p100178

Cytoskeleton organisation > microfilament network > myosin microfilament-based motor protein activities (24):
PHOX1, QL06p022241, QL02p061523, QL04p000920, LOC115984056, LOC115972051, LOC115989722, LOC115960533, LOC115951261, LOC115982694, LOC115981629, LOC115981534, QL09p037649, QL04p000770, LOC115972922, XIC, LOC115986894, LOC115993131, LOC115975959, LOC115963754, QL02p017143, QL03p045482, LOC115977147, QL08p017742

Cytoskeleton organisation > microfilament network > actin-membrane compartment interaction (7):
- LOC115972580 (protein NETWORKED 3A-like)
- LOC115957373 (protein NETWORKED 4A-like)
- QL09p017840
- LOC115994644 (kinase-interacting protein 1-like)
- NET1D (kinase interacting (KIP1-like) family protein)
- LOC115984426 (protein NETWORKED 4A-like)
- QL06p001382

Identifier: 20.2
Parent bin: Cytoskeleton organisation
Child terms with annotated genes: Cytoskeleton organisation > microfilament network > actin filament protein (6); Cytoskeleton organisation > microfilament network > actin polymerisation (67); Cytoskeleton organisation > microfilament network > actin organisation (4); Cytoskeleton organisation > microfilament network > myosin microfilament-based motor protein activities (24); Cytoskeleton organisation > microfilament network > actin-membrane compartment interaction (7)
